Organism: Cisticola juncidis. Proteins placed by automatic annotation (unreviewed entries).

Member: phosphoenolpyruvate carboxykinase (GTP) (EC 4.1.1.32). Genes: Pck1 (CISJUN_R09155, A0A7L1QEP8)
  oxaloacetate + GTP = phosphoenolpyruvate + GDP + CO2 [RHEA:10388]
  L-seryl-[protein] + GTP = O-phospho-L-seryl-[protein] + GDP + H(+) [RHEA:64020]
Member: fructose-bisphosphatase (EC 3.1.3.11). Genes: Fbp2 (CISJUN_R09839, A0A7L1QVJ9), Fbp1 (CISJUN_R09838, A0A7L1QZK8)
  beta-D-fructose 1,6-bisphosphate + H2O = beta-D-fructose 6-phosphate + phosphate [RHEA:11064]
Member: glucose-6-phosphatase (EC 3.1.3.9). Genes: G6pc (CISJUN_R12120, A0A7L1QKZ6), G6pc2 (CISJUN_R13095, A0A7L1QRG3)
  D-glucose 6-phosphate + H2O = D-glucose + phosphate [RHEA:16689]
Member: triose-phosphate isomerase (EC 5.3.1.1); methylglyoxal synthase (EC 4.2.3.3). Genes: Tpi1 (CISJUN_R00161, A0A7L1QL49)
  D-glyceraldehyde 3-phosphate = dihydroxyacetone phosphate [RHEA:18585]
  dihydroxyacetone phosphate = methylglyoxal + phosphate [RHEA:17937]

Pathway: gluconeogenesis (carbohydrate biosynthesis) in Cisticola juncidis.
